# Vancomycin resistance - Candidatus Vallotiella hemipterorum
KEGG pathway vtr01502
Organism: Candidatus Vallotiella hemipterorum (Prokaryotes > Bacteria > Betaproteobacteria > Vallotiella)
Genes are placed on KEGG's reference pathway by orthology. The organism may not use every step.
Class: Human Diseases > Drug resistance: antimicrobial

Genes
- ddl (MYVALT_F_00100): D-alanine--D-alanine ligase [K01921; EC 6.3.2.4]
- alr (MYVALT_H_00130): Alanine racemase [K01775; EC 5.1.1.1]
- murF (MYVALT_F_00040): UDP-N-acetylmuramoyl-tripeptide--D-alanyl-D-alanine ligase [K01929; EC 6.3.2.10]
- mraY (MYVALT_F_00050): Phospho-N-acetylmuramoyl-pentapeptide-transferase [K01000; EC 2.7.8.13]
- murG (MYVALT_F_00080): UDP-N-acetylglucosamine--N-acetylmuramyl-(pentapeptide) pyrophosphoryl-undecaprenol N-acetylglucosamine transferase [K02563; EC 2.4.1.227]
